Cell wall organisation > pectin > modification and degradation > polygalacturonase activities > non-catalytic polygalacturonase regulator
Aegilops tauschii, MapMan bin assignment (PLAZA 5.0)

Identifier: 21.3.5.1.4
Parent bin: Cell wall organisation > pectin > modification and degradation > polygalacturonase activities

Genes assigned to this bin (3):
- AET6Gv20030700
- AET7Gv20233000
- AET4Gv20204300
